Viral life cycle - HIV-1 - Shewanella yunxiaonensis
KEGG pathway syk03250
Organism: Shewanella yunxiaonensis (Prokaryotes > Bacteria > other Gammaproteobacteria > Shewanella)
Genes are placed on KEGG's reference pathway by orthology. The organism may not use every step.
Class: Genetic Information Processing > Information processing in viruses

## Genes
- KDN34_12350: peptidyl-prolyl cis-trans isomerase [K03767; EC 5.2.1.8]
